Chloroalkane and chloroalkene degradation - Turicibacter sanguinis
KEGG pathway tsg00625
Organism: Turicibacter sanguinis (Prokaryotes > Bacteria > other Bacillota > Turicibacter)
The steps and any description are KEGG's general ones. This genome's genes are matched to them by orthology.
Class: Metabolism > Xenobiotics biodegradation and metabolism

## Reactions
  Chloroacetaldehyde => Chloroacetic acid. Chloroacetaldehyde + NAD+ + H2O <=> Chloroacetic acid + NADH + H+ (R05286, EC 1.2.1.3). Catalysed by aldehyde dehydrogenase (NAD+): HLK68_13975.
  trans-3-Chloro-2-propene-1-ol => trans-3-Chloroallyl aldehyde. trans-3-Chloro-2-propene-1-ol + NAD+ <=> trans-3-Chloroallyl aldehyde + NADH + H+ (R05233, EC 1.1.1.1). Catalysed by acetaldehyde dehydrogenase / alcohol dehydrogenase: adhE (HLK68_03795), adhE (HLK68_09715).
  trans-3-Chloroallyl aldehyde => trans-3-Chloroacrylic acid. trans-3-Chloroallyl aldehyde + H2O <=> trans-3-Chloroacrylic acid + 2 H+ (R05237, EC 1.2.1.3). Catalysed by aldehyde dehydrogenase (NAD+): HLK68_13975.
  cis-3-Chloro-2-propene-1-ol => cis-3-Chloroallyl aldehyde. cis-3-Chloro-2-propene-1-ol + NAD+ <=> cis-3-Chloroallyl aldehyde + NADH + H+ (R05234, EC 1.1.1.1). Catalysed by acetaldehyde dehydrogenase / alcohol dehydrogenase: adhE.
  cis-3-Chloroallyl aldehyde => cis-3-Chloroacrylic acid. cis-3-Chloroallyl aldehyde + H2O <=> cis-3-Chloroacrylic acid + 2 H+ (R05238, EC 1.2.1.3). Catalysed by aldehyde dehydrogenase (NAD+): HLK68_13975.
  Acetylene => Ethylene. Acetylene + Reduced ferredoxin + 2 H+ + ATP + H2O <=> Ethylene + Oxidized ferredoxin + ADP + Orthophosphate (R05496, EC 1.18.6.1). Catalysed by nitrogenase iron protein NifH: HLK68_07465.
